Fatty acid synthesis in Nocardia pseudobrasiliensis NBRC 108224
Subsystem of EMBL GEMs Nocardia pseudobrasiliensis NBRC 108224, a genome-scale metabolic model of Nocardia pseudobrasiliensis NBRC 108224. It holds 3 reactions and 2 genes.
The model file names no subsystems; reactions are grouped by the subsystem or pathway that their identifiers have in BiGG, VMH, KEGG or MetaCyc, so a group may be only a fragment of its pathway.

1. B-ketoacyl synthetase (octadecanoate) (KAS13), EC 2.3.1.41
   Acetyl-CoA + 23 H+ + 8 Malonyl-CoA + 16 NADPH → 8 CO2 + 9 CoA + 7 H2O + 16 NADP+ + Octadecanoate (n-C18:0)  (cytosol)
   Genes: WP_067999256.1 and WP_082875451.1

2. B-ketoacyl synthetase (n-C18:1) (KAS17)
   Acetyl-CoA + 22 H+ + 8 Malonyl-CoA + 15 NADPH → 8 CO2 + 9 CoA + 7 H2O + 15 NADP+ + Octadecenoate (n-C18:1)  (cytosol)
   Genes: WP_067999256.1 and WP_082875451.1

3. B-ketoacyl synthetase (n-C16:1) (KAS7)
   Acetyl-CoA + 19 H+ + 7 Malonyl-CoA + 13 NADPH → 7 CO2 + 8 CoA + 6 H2O + Hexadecenoate (n-C16:1) + 13 NADP+  (cytosol)
   Genes: WP_067999256.1 and WP_082875451.1

Genes: WP_067999256.1, WP_082875451.1